1,6-Anhydro-N-acetylmuramic Acid Recycling (PW686173)

Organism: Campylobacter rectus RM3267
Category: Metabolic
Propagated by homology from PW002064

Description
Most bacteria, including Escherichia coli, are composed of murein which protects and stabilizes the cell wall. Over half of the murein is broken down by Escherichia coli and recycled for the next generation. The main muropeptide is GlcNAc-anhydro-N-acetylmuramic acid (anhMurNAc)-l-Ala-γ-d-Glu-meso-Dap-d-Ala which enters the cytoplasm by AmpG protein. The peptide is then released from the muropeptide. 1,6-Anhydro-N-acetylmuramic acid (anhMurNAc) is recycled by its conversion to N-acetylglucosamine-phosphate (GlcNAc-P). The sugar is phosphorylated by anhydro-N-acetylmuramic acid kinase (AnmK) to produce MurNAc-P. Etherase cleaves MurNAc-P to produce N-acetyl-D-glucosamine 6-phosphate. The product can undergo further degradation or be recycled into peptidoglycan monomers. The pathway's final product is a peptidoglycan biosynthesis precursor, UDP-N-acetyl-α-D-muramate. The enzyme muropeptide ligase (mpl), attaches the recovered Ala-Glu-DAP tripeptide to the precursor UDP-N-acetyl-α-D-muramate to return to the peptide to the peptidoglycan biosynthetic pathway to synthesize the cell wall.

Proteins
Bifunctional protein glmU; Protein tonB; Phosphoglucosamine mutase

Genes in the diagram
glmU

Compounds and other labels in the diagram
1,6-anhydro-N-acetyl-β-muramate; 5-Methylaminomethyl-2-thiouridine; Acetic acid; Acetyl-CoA; Adenosine diphosphate; Adenosine triphosphate; Coenzyme A; D-glucosamine 6-phosphate; D-Lactic acid; diphosphate; GlcNAc-1,6-anhMurNAc-L-Ala-?-D-Glu-DAP-D-Ala; Glucosamine-1P; Hydrogen Ion; L-Ala-γ-D-Glu-DAP-D-Ala; Lipopolysaccharide; N-Acetyl-D-glucosamine; N-Acetyl-D-Glucosamine 6-Phosphate; N-Acetyl-glucosamine 1-phosphate; N-acetyl-β-D-glucosamine(anhydrous)-N-acetylmuramate; N-Acetylmuramate 6-phosphate; Protein; Uridine diphosphate-N-acetylglucosamine; Uridine triphosphate; Water

Reactions among these elements
1. D-glucosamine 6-phosphate <=> Glucosamine-1P; catalyst: phosphoglucosamine mutase